Organism: Homo sapiens
Evidence: text mining, prediction, high-throughput screens or automatic expansion of pathway diagrams; not curated as such by hand

Text-mined or predicted regulation:
Transcription factors without a cited paper, each regulates transcription of [this gene product]: CEBPA, ETS1, FOS [PAZAR, DoRothEA confidence D]; EGR1 [HOCOMOCO, PAZAR, DoRothEA confidence C]; MBD2 [ReMap, DoRothEA confidence D]

Target: PCSK4
Identifier: Q6UW60
Protein name: Proprotein convertase subtilisin/kexin type 4